IMP biosynthesis via de novo pathway in Acidithiobacillus thiooxidans ATCC 19377

Class: Purine metabolism. Proteins placed by automatic annotation (unreviewed entries).

Sub-pathway: IMP from 5-formamido-1-(5-phospho-D-ribosyl)imidazole-4-carboxamide
Step 1 of 1: IMP cyclohydrolase (EC 3.5.4.10); phosphoribosylaminoimidazolecarboxamide formyltransferase (EC 2.1.2.3). Genes: purH (GCD22_03000, A0A543Q4E9)
  IMP + H2O = 5-formamido-1-(5-phospho-D-ribosyl)imidazole-4-carboxamide [RHEA:18445]
  (6R)-10-formyltetrahydrofolate + 5-amino-1-(5-phospho-beta-D-ribosyl)imidazole-4-carboxamide = 5-formamido-1-(5-phospho-D-ribosyl)imidazole-4-carboxamide + (6S)-5,6,7,8-tetrahydrofolate [RHEA:22192]

Sub-pathway: N(1)-(5-phospho-D-ribosyl)glycinamide from 5-phospho-alpha-D-ribose 1-diphosphate
Step 1 of 2: amidophosphoribosyltransferase (EC 2.4.2.14). Genes: ase1 (GCD22_02872, A0A5P9XTP1)
  5-phospho-beta-D-ribosylamine + L-glutamate + diphosphate = 5-phospho-alpha-D-ribose 1-diphosphate + L-glutamine + H2O [RHEA:14905]
Step 2 of 2: phosphoribosylamine--glycine ligase (EC 6.3.4.13). Genes: purD (GCD22_03001, A0A5P9XTZ2)
  5-phospho-beta-D-ribosylamine + glycine + ATP = N(1)-(5-phospho-beta-D-ribosyl)glycinamide + ADP + phosphate + H(+) [RHEA:17453]

Sub-pathway: N(2)-formyl-N(1)-(5-phospho-D-ribosyl)glycinamide from N(1)-(5-phospho-D-ribosyl)glycinamide (10-formyl THF route)
Step 1 of 1: phosphoribosylglycinamide formyltransferase 1 (EC 2.1.2.2). Genes: purN (GCD22_01314, A0A5P9XRB7)
  N(1)-(5-phospho-beta-D-ribosyl)glycinamide + (6R)-10-formyltetrahydrofolate = N(2)-formyl-N(1)-(5-phospho-beta-D-ribosyl)glycinamide + (6S)-5,6,7,8-tetrahydrofolate + H(+) [RHEA:15053]

Sub-pathway: N(2)-formyl-N(1)-(5-phospho-D-ribosyl)glycinamide from N(1)-(5-phospho-D-ribosyl)glycinamide (formate route)
Step 1 of 1: phosphoribosylglycinamide formyltransferase 2 (EC 6.3.1.21). Genes: purT (GCD22_02633, A0A5P9XTB0)
  N(1)-(5-phospho-beta-D-ribosyl)glycinamide + formate + ATP = N(2)-formyl-N(1)-(5-phospho-beta-D-ribosyl)glycinamide + ADP + phosphate + H(+) [RHEA:24829]

Sub-pathway: 5-amino-1-(5-phospho-D-ribosyl)imidazole from N(2)-formyl-N(1)-(5-phospho-D-ribosyl)glycinamide
Step 1 of 2: phosphoribosylformylglycinamidine synthase (EC 6.3.5.3). Genes: purL (GCD22_03070, A0A5P9XTQ1)
  N(2)-formyl-N(1)-(5-phospho-beta-D-ribosyl)glycinamide + L-glutamine + ATP + H2O = 2-formamido-N(1)-(5-O-phospho-beta-D-ribosyl)acetamidine + L-glutamate + ADP + phosphate + H(+) [RHEA:17129]
Step 2 of 2: phosphoribosylformylglycinamidine cyclo-ligase (EC 6.3.3.1). Genes: purM (GCD22_01315, A0A5P9XNV9)
  2-formamido-N(1)-(5-O-phospho-beta-D-ribosyl)acetamidine + ATP = 5-amino-1-(5-phospho-beta-D-ribosyl)imidazole + ADP + phosphate + H(+) [RHEA:23032]

Sub-pathway: 5-amino-1-(5-phospho-D-ribosyl)imidazole-4-carboxylate from 5-amino-1-(5-phospho-D-ribosyl)imidazole (N5-CAIR route)
Step 1 of 2: 5-(carboxyamino)imidazole ribonucleotide synthase (EC 6.3.4.18). Genes: purK (GCD22_00360, A0A5P9XMH2)
  5-amino-1-(5-phospho-beta-D-ribosyl)imidazole + hydrogencarbonate + ATP = 5-carboxyamino-1-(5-phospho-D-ribosyl)imidazole + ADP + phosphate + 2 H(+) [RHEA:19317]
Step 2 of 2: 5-(carboxyamino)imidazole ribonucleotide mutase (EC 5.4.99.18). Genes: purE (GCD22_00359, A0A543Q0T4)
  5-carboxyamino-1-(5-phospho-D-ribosyl)imidazole + H(+) = 5-amino-1-(5-phospho-D-ribosyl)imidazole-4-carboxylate [RHEA:13193]

Sub-pathway: 5-amino-1-(5-phospho-D-ribosyl)imidazole-4-carboxamide from 5-amino-1-(5-phospho-D-ribosyl)imidazole-4-carboxylate
Step 1 of 2: phosphoribosylaminoimidazolesuccinocarboxamide synthase (EC 6.3.2.6). Genes: purC (GCD22_03071, A0A5P9XV00)
  5-amino-1-(5-phospho-D-ribosyl)imidazole-4-carboxylate + L-aspartate + ATP = (2S)-2-[5-amino-1-(5-phospho-beta-D-ribosyl)imidazole-4-carboxamido]succinate + ADP + phosphate + 2 H(+) [RHEA:22628]
Step 2 of 2: adenylosuccinate lyase (EC 4.3.2.2). Genes: purB (GCD22_03072, A0A5P9XUG9)
  N(6)-(1,2-dicarboxyethyl)-AMP = fumarate + AMP [RHEA:16853]
  (2S)-2-[5-amino-1-(5-phospho-beta-D-ribosyl)imidazole-4-carboxamido]succinate = 5-amino-1-(5-phospho-beta-D-ribosyl)imidazole-4-carboxamide + fumarate [RHEA:23920]
